D-alanine biosynthesis in Halobacillus halophilus DSM 2266

Class: Amino-acid biosynthesis. Proteins placed by automatic annotation (unreviewed entries).

Sub-pathway: D-alanine from L-alanine
Step 1 of 1: alanine racemase (EC 5.1.1.1). Genes: alr1 (HBHAL_1394, I0JHZ8), alr2 (HBHAL_5092, I0JTF7)
  L-alanine = D-alanine [RHEA:20249]
